Pathway: Amino sugar and nucleotide sugar metabolism - Phototrophicus methaneseepsis
KEGG pathway pmet00520
Organism: Phototrophicus methaneseepsis (Prokaryotes > Bacteria > Chloroflexota > Phototrophicus)
Genes are placed on KEGG's reference pathway by orthology. The organism may not use every step.
Class: Metabolism > Glycan biosynthesis and metabolism

UDP-Glc biosynthesis, Glc => UDP-Glc (module M00549, complete in this genome)
(1) alpha-D-Glucose => alpha-D-Glucose 6-phosphate. ATP + alpha-D-Glucose <=> ADP + alpha-D-Glucose 6-phosphate (R01786, EC 2.7.1.2). Catalysed by glucokinase: G4Y79_06755, G4Y79_17890, G4Y79_20400. Alternatively: Polyphosphate + alpha-D-Glucose <=> Polyphosphate + alpha-D-Glucose 6-phosphate (R02189, EC 2.7.1.63). Catalysed by polyphosphate glucokinase: G4Y79_15815.
(2) alpha-D-Glucose 6-phosphate <=> D-Glucose 1-phosphate. D-Glucose 1-phosphate <=> alpha-D-Glucose 6-phosphate (R00959, EC 5.4.2.2). Catalysed by phosphomannomutase / phosphoglucomutase: G4Y79_18225.
(3) D-Glucose 1-phosphate <=> UDP-glucose. UTP + D-Glucose 1-phosphate <=> Diphosphate + UDP-glucose (R00289, EC 2.7.7.9). Catalysed by UTP--glucose-1-phosphate uridylyltransferase: G4Y79_21795.

GDP-Man biosynthesis, Fru-6P => GDP-Man (module M01000, complete in this genome)
(1) D-Fructose 6-phosphate <=> D-Mannose 6-phosphate. D-Mannose 6-phosphate <=> D-Fructose 6-phosphate (R00772, EC 5.3.1.8). Catalysed by mannose-6-phosphate isomerase: G4Y79_23035.
(2) D-Mannose 6-phosphate <=> D-Mannose 1-phosphate (R01818, EC 5.4.2.8). Catalysed by phosphomannomutase / phosphoglucomutase: G4Y79_18225.
(3) D-Mannose 1-phosphate <=> GDP-mannose. GTP + D-Mannose 1-phosphate <=> Diphosphate + GDP-mannose (R00885, EC 2.7.7.13). Catalysed by mannose-1-phosphate guanylyltransferase: G4Y79_14160.

UDP-MurNAc biosynthesis, Fru-6P => UDP-MurNAc (module M00995, partly present)
(1) D-Fructose 6-phosphate => D-Glucosamine 6-phosphate. L-Glutamine + D-Fructose 6-phosphate <=> L-Glutamate + D-Glucosamine 6-phosphate (R00768, EC 2.6.1.16). Catalysed by glutamine---fructose-6-phosphate transaminase (isomerizing): G4Y79_03090, G4Y79_04085, glmS (G4Y79_13230).
(2) D-Glucosamine 6-phosphate <=> alpha-D-Glucosamine 1-phosphate. Reaction R02060. No gene is listed for this step.
(3) alpha-D-Glucosamine 1-phosphate => N-Acetyl-alpha-D-glucosamine 1-phosphate. Acetyl-CoA + alpha-D-Glucosamine 1-phosphate <=> CoA + N-Acetyl-alpha-D-glucosamine 1-phosphate (R05332, EC 2.3.1.157). Catalysed by bifunctional UDP-N-acetylglucosamine pyrophosphorylase / glucosamine-1-phosphate N-acetyltransferase: G4Y79_21325, G4Y79_09885.
(4) N-Acetyl-alpha-D-glucosamine 1-phosphate => UDP-N-acetyl-alpha-D-glucosamine. UTP + N-Acetyl-alpha-D-glucosamine 1-phosphate <=> Diphosphate + UDP-N-acetyl-alpha-D-glucosamine (R00416, EC 2.7.7.23). Catalysed by bifunctional UDP-N-acetylglucosamine pyrophosphorylase / glucosamine-1-phosphate N-acetyltransferase: G4Y79_21325, G4Y79_09885.
(5) UDP-N-acetyl-alpha-D-glucosamine => UDP-N-acetyl-3-(1-carboxyvinyl)-D-glucosamine. Phosphoenolpyruvate + UDP-N-acetyl-alpha-D-glucosamine <=> UDP-N-acetyl-3-(1-carboxyvinyl)-D-glucosamine + Orthophosphate (R00660, EC 2.5.1.7). Catalysed by UDP-N-acetylglucosamine 1-carboxyvinyltransferase: murA (G4Y79_14990).
(6) UDP-N-acetyl-3-(1-carboxyvinyl)-D-glucosamine => UDP-N-acetylmuramate. UDP-N-acetylmuramate + NAD+ <=> UDP-N-acetyl-3-(1-carboxyvinyl)-D-glucosamine + NADH + H+ (R03191, EC 1.3.1.98). Catalysed by UDP-N-acetylmuramate dehydrogenase: murB (G4Y79_19875). Alternatively: UDP-N-acetylmuramate + NADP+ <=> UDP-N-acetyl-3-(1-carboxyvinyl)-D-glucosamine + NADPH + H+ (R03192, EC 1.3.1.98). Catalysed by UDP-N-acetylmuramate dehydrogenase: murB.

UDP-GalNAc biosynthesis, Fru-6P => UDP-GalNAc (module M01002, partly present)
(1) D-Fructose 6-phosphate => D-Glucosamine 6-phosphate. Reaction R00768 (G4Y79_03090, G4Y79_04085, glmS), as in step 1 of module M00995.
(2) D-Glucosamine 6-phosphate <=> D-Galactosamine 6-phosphate. Reaction R12220. No gene is listed for this step.
(3) D-Galactosamine 6-phosphate <=> alpha-D-Galactosamine 1-phosphate. Reaction R12221. No gene is listed for this step.
(4) alpha-D-Galactosamine 1-phosphate => N-Acetyl-alpha-D-galactosamine 1-phosphate. Acetyl-CoA + alpha-D-Galactosamine 1-phosphate <=> CoA + N-Acetyl-alpha-D-galactosamine 1-phosphate (R12242, EC 2.3.1.276). Catalysed by UDP-N-acetylglucosamine diphosphorylase / glucose-1-phosphate thymidylyltransferase / UDP-N-acetylgalactosamine diphosphorylase / glucosamine-1-phosphate N-acetyltransferase / galactosamine-1-phosphate N-acetyltransferase: G4Y79_09885.
(5) N-Acetyl-alpha-D-galactosamine 1-phosphate <=> UDP-N-acetyl-D-galactosamine. UTP + N-Acetyl-alpha-D-galactosamine 1-phosphate <=> Diphosphate + UDP-N-acetyl-D-galactosamine (R10183, EC 2.7.7.83). Catalysed by UDP-N-acetylglucosamine diphosphorylase / glucose-1-phosphate thymidylyltransferase / UDP-N-acetylgalactosamine diphosphorylase / glucosamine-1-phosphate N-acetyltransferase / galactosamine-1-phosphate N-acetyltransferase: G4Y79_09885.

Further reactions
- 1,6-Anhydro-N-acetyl-beta-muramate => N-Acetylmuramic acid 6-phosphate. ATP + 1,6-Anhydro-N-acetyl-beta-muramate + H2O <=> ADP + N-Acetylmuramic acid 6-phosphate (R12755, EC 2.7.1.170). Catalysed by anhydro-N-acetylmuramic acid kinase: G4Y79_13090.
- UDP-glucose => UDP-glucuronate. UDP-glucose + H2O + 2 NAD+ <=> UDP-glucuronate + 2 NADH + 2 H+ (R00286, EC 1.1.1.22). Catalysed by UDPglucose 6-dehydrogenase: G4Y79_09100.
- UDP-glucose <=> UDP-alpha-D-galactose (R00291, EC 5.1.3.2). Catalysed by UDP-glucose 4-epimerase: galE (G4Y79_07935).
- N-Acetyl-D-mannosamine 6-phosphate <=> N-Acetyl-D-glucosamine 6-phosphate. N-Acetyl-D-glucosamine 6-phosphate <=> N-Acetyl-D-mannosamine 6-phosphate (R02087, EC 5.1.3.9). Catalysed by N-acylglucosamine-6-phosphate 2-epimerase: G4Y79_20405.
- N-Acetyl-D-glucosamine 6-phosphate => D-Glucosamine 6-phosphate. N-Acetyl-D-glucosamine 6-phosphate + H2O <=> D-Glucosamine 6-phosphate + Acetate (R02059, EC 3.5.1.25). Catalysed by N-acetylglucosamine-6-phosphate deacetylase: nagA (G4Y79_06845).
- Chitobiose => N-Acetyl-D-glucosamine. Chitobiose + H2O <=> 2 N-Acetyl-D-glucosamine (R00022, EC 3.2.1.52). Catalysed by beta-N-acetylhexosaminidase: G4Y79_18245.
- alpha-D-Glucose 6-phosphate <=> beta-D-Fructose 6-phosphate (R02740, EC 5.3.1.9). Catalysed by transaldolase / glucose-6-phosphate isomerase: G4Y79_08170.
- alpha-D-Glucose 6-phosphate <=> D-Fructose 6-phosphate (R13199, EC 5.3.1.9). Catalysed by transaldolase / glucose-6-phosphate isomerase: G4Y79_08170.
- D-Glucose 1-phosphate <=> ADP-glucose. ATP + D-Glucose 1-phosphate <=> Diphosphate + ADP-glucose (R00948, EC 2.7.7.27). Catalysed by glucose-1-phosphate adenylyltransferase: G4Y79_19095.
- D-Glucose 1-phosphate <=> CDP-glucose. CTP + D-Glucose 1-phosphate <=> Diphosphate + CDP-glucose (R00956, EC 2.7.7.33). Catalysed by glucose-1-phosphate cytidylyltransferase: rfbF (G4Y79_00710), rfbF (G4Y79_06270).
- D-Glucose 1-phosphate => dTDP-glucose. dTTP + D-Glucose 1-phosphate <=> Diphosphate + dTDP-glucose (R02328, EC 2.7.7.24). Catalysed by glucose-1-phosphate thymidylyltransferase: G4Y79_10560, G4Y79_11955, G4Y79_14830, G4Y79_21945; UDP-N-acetylglucosamine diphosphorylase / glucose-1-phosphate thymidylyltransferase / UDP-N-acetylgalactosamine diphosphorylase / glucosamine-1-phosphate N-acetyltransferase / galactosamine-1-phosphate N-acetyltransferase: G4Y79_09885.
- UDP-glucose => UDP-6-sulfoquinovose. UDP-glucose + Sulfite <=> UDP-6-sulfoquinovose + H2O (R05775, EC 3.13.1.1). Catalysed by UDP-sulfoquinovose synthase: G4Y79_16095.
- 1,4-beta-D-Xylan => D-Xylose. D-Xylose + 1,4-beta-D-Xylan <=> 1,4-beta-D-Xylan + H2O (R01433, EC 3.2.1.37). Catalysed by xylan 1,4-beta-xylosidase: G4Y79_07330.
- Arabinan => L-Arabinose. Arabinan + H2O <=> Arabinan + L-Arabinose (R01762, EC 3.2.1.55). Catalysed by alpha-L-arabinofuranosidase: G4Y79_04630, G4Y79_07040, G4Y79_16585, G4Y79_20430.
- D-Fructose => D-Fructose 6-phosphate. ATP + D-Fructose <=> ADP + D-Fructose 6-phosphate (R00760, EC 2.7.1.4). Catalysed by fructokinase: G4Y79_03250.

Modules complete in this genome
- UDP-Glc biosynthesis, Glc => UDP-Glc (M00549)
- GDP-Man biosynthesis, Fru-6P => GDP-Man (M01000)
